# Pyrimidine metabolism - Zonotrichia leucophrys gambelii (white-crowned sparrow)
KEGG pathway zle00240
Organism: Zonotrichia leucophrys gambelii (white-crowned sparrow) (Eukaryotes > Animals > Birds > Passeriformes)
Projected from a reference pathway through KEGG orthologs, so not all of it need apply to this organism.
Only part of this genome's gene assignments is listed here.
Class: Metabolism > Nucleotide metabolism

## Pyrimidine degradation, uracil => beta-alanine, thymine => 3-aminoisobutanoate (module M00046, complete in this genome)
(1) Uracil <=> 5,6-Dihydrouracil. 5,6-Dihydrouracil + NADP+ <=> Uracil + NADPH + H+ (R00978, EC 1.3.1.2). Catalysed by dihydropyrimidine dehydrogenase (NADP+): DPYD (135450928).
(2) 5,6-Dihydrouracil <=> 3-Ureidopropionate. 5,6-Dihydrouracil + H2O <=> 3-Ureidopropionate (R02269, EC 3.5.2.2). Catalysed by dihydropyrimidinase: DPYS (135443354).
(3) 3-Ureidopropionate => beta-Alanine. 3-Ureidopropionate + H2O <=> beta-Alanine + CO2 + Ammonia (R00905, EC 3.5.1.6). Catalysed by beta-ureidopropionase: UPB1 (135454442).
(4) New starting compound: Thymine <=> (R)-5,6-Dihydrothymine. (R)-5,6-Dihydrothymine + NADP+ <=> Thymine + NADPH + H+ (R01415, EC 1.3.1.2). Catalysed by dihydropyrimidine dehydrogenase (NADP+): DPYD.
(5) (R)-5,6-Dihydrothymine <=> (R)-3-Ureidoisobutyrate. (R)-5,6-Dihydrothymine + H2O <=> (R)-3-Ureidoisobutyrate (R03055, EC 3.5.2.2). Catalysed by dihydropyrimidinase: DPYS.
(6) (R)-3-Ureidoisobutyrate => (R)-3-Amino-2-methylpropanoate. (R)-3-Ureidoisobutyrate + H2O <=> (R)-3-Amino-2-methylpropanoate + CO2 + Ammonia (R04666, EC 3.5.1.6). Catalysed by beta-ureidopropionase: UPB1.

## Pyrimidine deoxyribonucleotide biosynthesis, UDP => dTTP (module M00938, complete in this genome)
(1) UDP => dUDP. dUDP + Thioredoxin disulfide + H2O <=> Thioredoxin + UDP (R02018, EC 1.17.4.1). Catalysed by ribonucleoside-diphosphate reductase subunit M1: RRM1 (135443856); ribonucleoside-diphosphate reductase subunit M2: RRM2B (135444552), RRM2 (135446373).
(2) dUDP <=> dUTP. ATP + dUDP <=> ADP + dUTP (R02331, EC 2.7.4.6). Catalysed by adenylate/nucleoside-diphosphate kinase: AK9 (135445430).
(3) dUTP => dUMP. dUTP + H2O <=> dUMP + Diphosphate (R02100, EC 3.6.1.23). Catalysed by dUTP diphosphatase: DUT (135452362).
(4) dUMP => dTMP. dUMP + 5,10-Methylenetetrahydrofolate <=> Dihydrofolate + dTMP (R02101, EC 2.1.1.45). Catalysed by thymidylate synthase: TYMS (135443275).
(5) dTMP => dTDP. ATP + dTMP <=> ADP + dTDP (R02094, EC 2.7.4.9). Catalysed by dTMP kinase: DTYMK (135451542).
(6) dTDP <=> dTTP. ATP + dTDP <=> ADP + dTTP (R02093, EC 2.7.4.6). Catalysed by adenylate/nucleoside-diphosphate kinase: AK9.

## Pyrimidine ribonucleotide biosynthesis, UMP => UDP/UTP,CDP/CTP (module M00052, complete in this genome)
(1) UMP <=> UDP. ATP + UMP <=> ADP + UDP (R00158, EC 2.7.4.14). Catalysed by UMP-CMP kinase: CMPK1 (135451175); UMP-CMP kinase 2, mitochondrial: CMPK2 (135446368).
(2) UDP <=> UTP. ATP + UDP <=> ADP + UTP (R00156, EC 2.7.4.6). Catalysed by adenylate/nucleoside-diphosphate kinase: AK9.
(3) UTP => CTP. ATP + UTP + Ammonia <=> ADP + Orthophosphate + CTP (R00571, EC 6.3.4.2). Catalysed by CTP synthase: CTPS2 (135445488), CTPS1 (135457163). Alternatively: ATP + UTP + L-Glutamine + H2O <=> ADP + Orthophosphate + CTP + L-Glutamate (R00573, EC 6.3.4.2). Catalysed by CTP synthase: CTPS2, CTPS1.
(4) CTP <=> CDP. ATP + CDP <=> ADP + CTP (R00570, EC 2.7.4.6). Catalysed by adenylate/nucleoside-diphosphate kinase: AK9.

## Deoxyribonucleotide biosynthesis, ADP/GDP/CDP/UDP => dATP/dGTP/dCTP/dUTP (module M00053, complete in this genome)
(1) ADP => dADP. dADP + Thioredoxin disulfide + H2O <=> Thioredoxin + ADP (R02017, EC 1.17.4.1). Catalysed by ribonucleoside-diphosphate reductase subunit M1: RRM1; ribonucleoside-diphosphate reductase subunit M2: RRM2B, RRM2.
(2) dADP => dATP. ATP + dADP <=> ADP + dATP (R01137, EC 2.7.4.6). Catalysed by adenylate/nucleoside-diphosphate kinase: AK9.
(3) New starting compound: GDP => dGDP. dGDP + Thioredoxin disulfide + H2O <=> GDP + Thioredoxin (R02019, EC 1.17.4.1). Catalysed by ribonucleoside-diphosphate reductase subunit M1: RRM1; ribonucleoside-diphosphate reductase subunit M2: RRM2B, RRM2.
(4) dGDP => dGTP. ATP + dGDP <=> ADP + dGTP (R01857, EC 2.7.4.6). Catalysed by adenylate/nucleoside-diphosphate kinase: AK9.
(5) New starting compound: CDP => dCDP. dCDP + Thioredoxin disulfide + H2O <=> Thioredoxin + CDP (R02024, EC 1.17.4.1). Catalysed by ribonucleoside-diphosphate reductase subunit M1: RRM1; ribonucleoside-diphosphate reductase subunit M2: RRM2B, RRM2.
(6) dCDP <=> dCTP. ATP + dCDP <=> ADP + dCTP (R02326, EC 2.7.4.6). Catalysed by adenylate/nucleoside-diphosphate kinase: AK9.
(7) New starting compound: UDP => dUDP. Reaction R02018 (RRM1, RRM2B, RRM2), as in step 1 of module M00938.
(8) dUDP <=> dUTP. Reaction R02331 (AK9), as in step 2 of module M00938.

## De novo pyrimidine biosynthesis, glutamine (+ PRPP) => UMP (module M00051, partly present)
(1) L-Glutamine => Carbamoyl phosphate. 2 ATP + L-Glutamine + HCO3- + H2O <=> 2 ADP + Orthophosphate + L-Glutamate + Carbamoyl phosphate (R00575, EC 6.3.5.5). Catalysed by carbamoyl-phosphate synthase / aspartate carbamoyltransferase / dihydroorotase: CAD (135446278).
(2) Carbamoyl phosphate => N-Carbamoyl-L-aspartate. Carbamoyl phosphate + L-Aspartate <=> Orthophosphate + N-Carbamoyl-L-aspartate (R01397, EC 2.1.3.2). Catalysed by carbamoyl-phosphate synthase / aspartate carbamoyltransferase / dihydroorotase: CAD.
(3) N-Carbamoyl-L-aspartate <=> (S)-Dihydroorotate. (S)-Dihydroorotate + H2O <=> N-Carbamoyl-L-aspartate (R01993, EC 3.5.2.3). Catalysed by carbamoyl-phosphate synthase / aspartate carbamoyltransferase / dihydroorotase: CAD.
(4) (S)-Dihydroorotate <=> Orotate. (S)-Dihydroorotate + Quinone <=> Orotate + Hydroquinone (R01868, EC 1.3.5.2). Catalysed by dihydroorotate dehydrogenase: DHODH (135453010).
(5) Orotate + 5-Phospho-alpha-D-ribose 1-diphosphate <=> Orotidine 5'-phosphate. Orotidine 5'-phosphate + Diphosphate <=> Orotate + 5-Phospho-alpha-D-ribose 1-diphosphate (R01870, EC 2.4.2.10). Catalysed by uridine monophosphate synthetase: UMPS (135450509).
(6) Orotidine 5'-phosphate => UMP. Orotidine 5'-phosphate <=> UMP + CO2 (R00965, EC 4.1.1.23). Catalysed by uridine monophosphate synthetase: UMPS.

## Further reactions
- UMP => Uridine. UMP + H2O <=> Uridine + Orthophosphate (R00963, EC 3.1.3.5). Catalysed by 5'-nucleotidase: NT5C1B (135445386), 135448958, NT5C2 (135449320), NT5M (135454244), NT5C (135455375), 135456876, NT5C1A (135457242); 5'-nucleotidase: NT5E (135445279).
- Uridine => UMP. ATP + Uridine <=> ADP + UMP (R00964, EC 2.7.1.48). Catalysed by uridine kinase: 135446280, UCK2 (135450879), UCK1 (135455058), UCKL1 (135456147).
- Uracil <=> Pseudouridine 5'-phosphate. Uracil + D-Ribose 5-phosphate <=> Pseudouridine 5'-phosphate + H2O (R01055, EC 4.2.1.70). Catalysed by pseudouridylate synthase / pseudouridine kinase: 135461171.
- Uridine => UMP. UTP + Uridine <=> UDP + UMP (R00967). Catalysed by uridine kinase: 135446280, UCK2, UCK1, UCKL1.
- Uridine => UMP. GTP + Uridine <=> GDP + UMP (R00968, EC 2.7.1.48). Catalysed by uridine kinase: 135446280, UCK2, UCK1, UCKL1.
- Uridine => UMP. ITP + Uridine <=> IDP + UMP (R00970). Catalysed by uridine kinase: 135446280, UCK2, UCK1, UCKL1.
- Uridine <=> Uracil. Uridine + Orthophosphate <=> Uracil + alpha-D-Ribose 1-phosphate (R01876, EC 2.4.2.3). Catalysed by uridine phosphorylase: UPP1 (135443225), UPP2 (135450416).
- Uridine => UMP. dGTP + Uridine <=> dGDP + UMP (R01880). Catalysed by uridine kinase: 135446280, UCK2, UCK1, UCKL1.
- Uridine => UMP. dTTP + Uridine <=> dTDP + UMP (R02097). Catalysed by uridine kinase: 135446280, UCK2, UCK1, UCKL1.
- Uridine => UMP. dCTP + Uridine <=> dCDP + UMP (R02327). Catalysed by uridine kinase: 135446280, UCK2, UCK1, UCKL1.
- Uridine => UMP. dUTP + Uridine <=> dUDP + UMP (R02332). Catalysed by uridine kinase: 135446280, UCK2, UCK1, UCKL1.
- UDP => UMP. UDP + H2O <=> UMP + Orthophosphate (R00155, EC 3.6.1.6). Catalysed by ectonucleoside triphosphate diphosphohydrolase 5/6: ENTPD6 (135446098), ENTPD5 (135448026); soluble calcium-activated nucleotidase 1: CANT1 (135455241); ectonucleoside triphosphate diphosphohydrolase 4: ENTPD4 (135456974).
- dUMP => dUDP. ATP + dUMP <=> ADP + dUDP (R02098, EC 2.7.4.9). Catalysed by dTMP kinase: DTYMK.
- dUMP => Deoxyuridine. dUMP + H2O <=> Deoxyuridine + Orthophosphate (R02102, EC 3.1.3.5, 3.1.3.89). Catalysed by 5'-nucleotidase: NT5C1B, 135448958, NT5C2, NT5M, NT5C, 135456876, NT5C1A; 5'-deoxynucleotidase: HDDC2 (135445493); 5'-nucleotidase: NT5E.
- Deoxyuridine => dUMP. ATP + Deoxyuridine <=> ADP + dUMP (R02099, EC 2.7.1.21). Catalysed by thymidine kinase: TK2 (135452554), TK1 (135455348).
- Deoxyuridine <=> Uracil. Deoxyuridine + Orthophosphate <=> Uracil + 2-Deoxy-D-ribose 1-phosphate (R02484, EC 2.4.2.3, 2.4.2.4). Catalysed by uridine phosphorylase: UPP1, UPP2; thymidine phosphorylase: TYMP (135458331).
- dTMP => Thymidine. dTMP + H2O <=> Thymidine + Orthophosphate (R01569, EC 3.1.3.5, 3.1.3.89). Catalysed by 5'-nucleotidase: NT5C1B, 135448958, NT5C2, NT5M, NT5C, 135456876, NT5C1A; 5'-deoxynucleotidase: HDDC2; 5'-nucleotidase: NT5E.
- Thymidine => dTMP. ATP + Thymidine <=> ADP + dTMP (R01567, EC 2.7.1.21). Catalysed by thymidine kinase: TK2, TK1.
- Thymidine <=> Thymine + 2-Deoxy-D-ribose 1-phosphate. Thymidine + Orthophosphate <=> Thymine + 2-Deoxy-D-ribose 1-phosphate (R01570, EC 2.4.2.4). Catalysed by thymidine phosphorylase: TYMP.
- dTTP => dTMP. dTTP + H2O <=> dTMP + Diphosphate (R11323, EC 3.6.1.9, 3.6.1.-). Catalysed by ectonucleotide pyrophosphatase/phosphodiesterase family member 1/3: ENPP1 (135445519), ENPP3 (135445520); putative bifunctional nucleoside triphosphate pyrophosphatase / methyltransferase: ASMTL (135447009).
- UTP => UMP. UTP + H2O <=> UMP + Diphosphate (R00662, EC 3.6.1.9, 3.6.1.-). Catalysed by ectonucleotide pyrophosphatase/phosphodiesterase family member 1/3: ENPP1, ENPP3; putative bifunctional nucleoside triphosphate pyrophosphatase / methyltransferase: ASMTL.
- CTP => CMP. CTP + H2O <=> CMP + Diphosphate (R00515, EC 3.6.1.9, 3.6.1.-). Catalysed by ectonucleotide pyrophosphatase/phosphodiesterase family member 1/3: ENPP1, ENPP3; putative bifunctional nucleoside triphosphate pyrophosphatase / methyltransferase: ASMTL.
- Cytidine => CMP. ATP + Cytidine <=> ADP + CMP (R00513, EC 2.7.1.48). Catalysed by uridine kinase: 135446280, UCK2, UCK1, UCKL1.
- CMP => Cytidine. CMP + H2O <=> Cytidine + Orthophosphate (R00511, EC 3.1.3.5). Catalysed by 5'-nucleotidase: NT5C1B, 135448958, NT5C2, NT5M, NT5C, 135456876, NT5C1A; 5'-nucleotidase: NT5E.
- Cytidine => CMP. UTP + Cytidine <=> UDP + CMP (R00516). Catalysed by uridine kinase: 135446280, UCK2, UCK1, UCKL1.
- CMP <=> CDP. ATP + CMP <=> ADP + CDP (R00512, EC 2.7.4.14). Catalysed by UMP-CMP kinase: CMPK1; UMP-CMP kinase 2, mitochondrial: CMPK2.
- dCMP => dUMP. dCMP + H2O <=> dUMP + Ammonia (R01663, EC 3.5.4.12). Catalysed by dCMP deaminase: DCTD (135446590).
- dCMP => Deoxycytidine. dCMP + H2O <=> Deoxycytidine + Orthophosphate (R01664, EC 3.1.3.5, 3.1.3.89). Catalysed by 5'-nucleotidase: NT5C1B, 135448958, NT5C2, NT5M, NT5C, 135456876, NT5C1A; 5'-deoxynucleotidase: HDDC2; 5'-nucleotidase: NT5E.
- Deoxycytidine => dCMP. ATP + Deoxycytidine <=> ADP + dCMP (R01666, EC 2.7.1.74). Catalysed by deoxycitidine/deoxyadenosine/deoxyguanosine kinase: DCK (135447418), 135453780.
- dCMP <=> dCDP. ATP + dCMP <=> ADP + dCDP (R01665, EC 2.7.4.14). Catalysed by UMP-CMP kinase: CMPK1; UMP-CMP kinase 2, mitochondrial: CMPK2.
- Deoxycytidine => Deoxyuridine. Deoxycytidine + H2O <=> Deoxyuridine + Ammonia (R02485, EC 3.5.4.5). Catalysed by cytidine deaminase: CDA (135456643).
- Cytidine => CMP. GTP + Cytidine <=> GDP + CMP (R00517, EC 2.7.1.48). Catalysed by uridine kinase: 135446280, UCK2, UCK1, UCKL1.
- Cytidine => CMP. dATP + Cytidine <=> dADP + CMP (R01548). Catalysed by uridine kinase: 135446280, UCK2, UCK1, UCKL1.
- Cytidine => Uridine. Cytidine + H2O <=> Uridine + Ammonia (R01878, EC 3.5.4.5). Catalysed by cytidine deaminase: CDA.
- Cytidine => CMP. dGTP + Cytidine <=> dGDP + CMP (R02091). Catalysed by uridine kinase: 135446280, UCK2, UCK1, UCKL1.
- Cytidine => CMP. dCTP + Cytidine <=> dCDP + CMP (R02371). Catalysed by uridine kinase: 135446280, UCK2, UCK1, UCKL1.
- Cytidine => CMP. dUTP + Cytidine <=> dUDP + CMP (R02372). Catalysed by uridine kinase: 135446280, UCK2, UCK1, UCKL1.
- P1,P4-Bis(5'-uridyl) tetraphosphate => UTP. P1,P4-Bis(5'-uridyl) tetraphosphate + H2O <=> UTP + UMP (R00969, EC 3.6.1.17). Catalysed by bis(5'-nucleosidyl)-tetraphosphatase: NUDT2 (135459412).
- Pseudouridine => Pseudouridine 5'-phosphate. ATP + Pseudouridine <=> ADP + Pseudouridine 5'-phosphate (R03315, EC 2.7.1.83). Catalysed by pseudouridylate synthase / pseudouridine kinase: 135461171.

## Modules complete in this genome
- Pyrimidine degradation, uracil => beta-alanine, thymine => 3-aminoisobutanoate (M00046)
- Pyrimidine ribonucleotide biosynthesis, UMP => UDP/UTP,CDP/CTP (M00052)
- Deoxyribonucleotide biosynthesis, ADP/GDP/CDP/UDP => dATP/dGTP/dCTP/dUTP (M00053)
- Pyrimidine deoxyribonucleotide biosynthesis, UDP => dTTP (M00938)
